Carbohydrate-active enzymes of one genome, by CAZy family (locus or protein name [GenBank protein]).
Glycoside Hydrolases (GH) in 49 proteins; GlycosylTransferases (GT) in 46 proteins; Carbohydrate Esterases (CE) in 6 proteins; Carbohydrate-Binding Modules (CBM) in 9 proteins

GH1 (2): AVR72_16315 [AML17527.1]; AVR72_21250 [AML16667.1]
GH2 (3): AVR72_09005 [AML14417.1]; AVR72_01855 (LacZ) [AML13119.1]; AVR72_17905 (EbgA) [AML16047.1]
GH3 (2): AVR72_12500 [AML15058.1]; AVR72_06190 [AML13909.1]
GH4 (2): AVR72_23540 [AML17074.1]; AVR72_09615 [AML14526.1]
GH8 (1): AVR72_20210 [AML16472.1]
GH13 (4): AVR72_24440 [AML17236.1]; AVR72_20440 (MalS) [AML16513.1]; AVR72_08010 [AML14237.1]; AVR72_10910 [AML14768.1]
GH23 (5): AVR72_25230 [AML17381.1]; AVR72_07215 (EmtA) [AML14094.1]; AVR72_05265 [AML13739.1]; AVR72_16645 (MltC) [AML15821.1]; AVR72_14525 [AML15437.1]
GH23+CBM50+CBM50 (1): AVR72_01160 (MltD) [AML12988.1]
GH24 (2): AVR72_06845 [AML14029.1]; AVR72_06450 [AML13952.1]
GH25 (1): AVR72_12335 [AML15027.1]
GH31 (2): AVR72_20895 [AML16604.1]; AVR72_00110 [AML12790.1]
GH32 (1): AVR72_15600 [AML15628.1]
GH33 (1): AVR72_03415 [AML13405.1]
GH37 (2): AVR72_07260 (TreA) [AML14103.1]; AVR72_20145 (TreF) [AML16462.1]
GH63 (1): AVR72_17925 [AML16051.1]
GH65 (1): AVR72_08045 [AML14244.1]
GH73 (2): AVR72_06060 (FlgJ) [AML13884.1]; AVR72_20435 [AML16512.1]
GH77 (1): AVR72_19585 (MalQ) [AML16355.1]
GH102 (1): AVR72_15790 (MltA) [AML15665.1]
GH103 (1): AVR72_15225 [AML15556.1]
GH104 (2): AVR72_11720 [AML14908.1]; AVR72_04855 [AML13662.1]
GH127 (1): AVR72_20520 [AML16529.1]
GH186 (2): AVR72_05895 (MdoG) [AML13852.1]; AVR72_08335 (MdoD) [AML14295.1]
GHnc (3): AVR72_25710 [AML17730.1]; AVR72_15850 [AML15674.1]; AVR72_06140 [AML13899.1]
GT2 (10): AVR72_05775 [AML13831.1]; AVR72_20220 (BcsA) [AML16474.1]; AVR72_17155 [AML15912.1]; AVR72_13160 [AML15181.1]; AVR72_20660 [AML16557.1]; AVR72_12135 [AML14987.1]; AVR72_05900 [AML17438.1]; AVR72_11350 [AML14844.1]; AVR72_12040 [AML14968.1]; AVR72_12155 [AML14991.1]
GT2+GT25 (1): AVR72_01315 [AML13017.1]
GT4 (7): AVR72_12035 [AML14967.1]; AVR72_12110 [AML14982.1]; AVR72_12080 [AML14976.1]; AVR72_20720 [AML16569.1]; AVR72_12145 [AML14989.1]; AVR72_20735 [AML16572.1]; AVR72_12020 [AML14964.1]
GT5 (1): AVR72_19650 (GlgA) [AML16368.1]
GT8 (2): AVR72_20715 [AML16568.1]; AVR72_20710 [AML16567.1]
GT9 (4): AVR72_20740 [AML16573.1]; AVR72_20685 [AML16562.1]; AVR72_20680 [AML16561.1]; AVR72_20695 [AML16564.1]
GT19 (1): AVR72_01010 (LpxB) [AML12964.1]
GT20 (1): AVR72_10460 [AML14685.1]
GT26 (1): AVR72_21605 [AML16729.1]
GT28 (1): AVR72_00500 (MurG) [AML12864.1]
GT30 (1): AVR72_20745 [AML16574.1]
GT35 (2): AVR72_19645 [AML16367.1]; AVR72_19590 [AML16356.1]
GT45 (1): AVR72_17170 [AML15914.1]
GT51 (4): AVR72_00835 (MrcB) [AML12929.1]; AVR72_19470 (MrcA) [AML16334.1]; AVR72_18540 (MtgA) [AML16162.1]; AVR72_14360 [AML15405.1]
GT56 (1): AVR72_21595 [AML16727.1]
GT73 (1): AVR72_20700 [AML16565.1]
GT83 (1): AVR72_13175 (ArnT) [AML15184.1]
GT107+GT107 (1): AVR72_17140 [AML15909.1]
GT119 (2): AVR72_00495 [AML12863.1]; AVR72_03200 [AML13369.1]
GT120 (1): AVR72_21600 [AML16728.1]
GT121 (1): AVR72_20690 [AML16563.1]
CE4+GH153 (1): AVR72_05780 (PgaB) [AML13832.1]
CE8 (1): AVR72_03945 [AML13495.1]
CE9 (2): AVR72_18185 [AML16097.1]; AVR72_03390 (NagA) [AML13400.1]
CE11 (1): AVR72_00530 (LpxC) [AML12870.1]
CEnc (1): AVR72_24695 [AML17286.1]
CBM5+CBM5+CBM5+CBM5+CBM5+GH18 (1): AVR72_19200 [AML16281.1]
CBM34+GH13 (1): AVR72_02105 [AML13163.1]
CBM48+GH13 (2): AVR72_19665 [AML16371.1]; AVR72_19660 [AML16370.1]
CBM50 (4): AVR72_15030 [AML15523.1]; AVR72_15450 (NlpD) [AML15598.1]; AVR72_16130 [AML15726.1]; AVR72_10270 [AML14649.1]

Together, these records describe Escherichia coli SaT040.